Glycerophospholipid metabolism in Peribacillus glennii

Class: Membrane lipid metabolism. Proteins placed by automatic annotation (unreviewed entries).

Member: glycerol-3-phosphate dehydrogenase [NAD(P)(+)] (EC 1.1.1.94); glycerol-3-phosphate dehydrogenase (NAD(+)) (EC 1.1.1.8). Genes: gpsA (D0466_06630, A0A372LGX6)
  sn-glycerol 3-phosphate + NAD(+) = dihydroxyacetone phosphate + NADH + H(+) [RHEA:11092]
  sn-glycerol 3-phosphate + NADP(+) = dihydroxyacetone phosphate + NADPH + H(+) [RHEA:11096]
Member: heptaprenylglyceryl phosphate synthase (EC 2.5.1.n9). Genes: pcrB (D0466_17005, A0A372L8S4)
  sn-glycerol 1-phosphate + all-trans-heptaprenyl diphosphate = 3-heptaprenyl-sn-glycero-1-phosphate + diphosphate [RHEA:33495]
